# Citrate cycle (TCA cycle) - Maridesulfovibrio salexigens
KEGG pathway dsa00020
Organism: Maridesulfovibrio salexigens (Prokaryotes > Bacteria > Thermodesulfobacteriota > Maridesulfovibrio)
Projected from a reference pathway through KEGG orthologs, so not all of it need apply to this organism.
Class: Metabolism > Carbohydrate metabolism

Citrate cycle, first carbon oxidation, oxaloacetate => 2-oxoglutarate (module M00010, complete in this genome)
1) Oxaloacetate + Acetyl-CoA <=> Citrate. Citrate + CoA <=> Acetyl-CoA + H2O + Oxaloacetate (R00351, EC 2.3.3.1). Catalysed by citrate synthase: Desal_0827.
2) Citrate <=> Isocitrate. Reaction R01325 then R01900 or R01324. No gene is listed for this step.
3) Isocitrate => 2-Oxoglutarate. Isocitrate + NADP+ <=> Oxalosuccinate + NADPH + H+ (R01899, EC 1.1.1.42). Catalysed by isocitrate dehydrogenase: Desal_1093. Then: Oxalosuccinate <=> 2-Oxoglutarate + CO2 (R00268, EC 1.1.1.42). Catalysed by isocitrate dehydrogenase: Desal_1093. Alternatively: Isocitrate + NADP+ <=> 2-Oxoglutarate + CO2 + NADPH + H+ (R00267, EC 1.1.1.42). Catalysed by isocitrate dehydrogenase: Desal_1093.

Citrate cycle (TCA cycle, Krebs cycle) (module M00009, partly present)
1) Acetyl-CoA + Oxaloacetate <=> Citrate. Reaction R00351 (Desal_0827), as in step 1 of module M00010.
2) Citrate <=> Isocitrate. Reaction R01325 then R01900 or R01324. No gene is listed for this step.
3) Isocitrate => 2-Oxoglutarate. Reaction R01899 (Desal_1093), as in step 3 of module M00010. Then: Reaction R00268 (Desal_1093), as in step 3 of module M00010. Alternatively: Reaction R00267 (Desal_1093), as in step 3 of module M00010.
4) 2-Oxoglutarate + Enzyme N6-(lipoyl)lysine => [Dihydrolipoyllysine-residue succinyltransferase] S-succinyldihydrolipoyllysine. Reaction R00621 then R03316 or R01700. No gene is listed for this step.
5) [Dihydrolipoyllysine-residue succinyltransferase] S-succinyldihydrolipoyllysine <=> Succinyl-CoA + Enzyme N6-(dihydrolipoyl)lysine. Reaction R02570. No gene is listed for this step.
6) Enzyme N6-(dihydrolipoyl)lysine <=> Enzyme N6-(lipoyl)lysine. Enzyme N6-(dihydrolipoyl)lysine + NAD+ <=> Enzyme N6-(lipoyl)lysine + NADH + H+ (R07618, EC 1.8.1.4). Catalysed by dihydrolipoyl dehydrogenase: Desal_2997, Desal_3027.
Alternative to steps 4-5: 2-Oxoglutarate <=> Succinyl-CoA. 2 Reduced ferredoxin + Succinyl-CoA + CO2 + 2 H+ <=> 2 Oxidized ferredoxin + 2-Oxoglutarate + CoA (R01197, EC 1.2.7.11, 1.2.7.3). Catalysed by 2-oxoglutarate/2-oxoacid ferredoxin oxidoreductase subunit alpha: Desal_1527, Desal_3825; 2-oxoglutarate/2-oxoacid ferredoxin oxidoreductase subunit beta: Desal_1528, Desal_3824; 2-oxoglutarate ferredoxin oxidoreductase subunit delta: Desal_1526, Desal_3826; 2-oxoglutarate ferredoxin oxidoreductase subunit gamma: Desal_1529, Desal_3823.
7) Succinyl-CoA <=> Succinate. ATP + Succinate + CoA <=> ADP + Orthophosphate + Succinyl-CoA (R00405, EC 6.2.1.5). Catalysed by succinyl-CoA synthetase alpha subunit: Desal_2045.
8) Succinate <=> Fumarate. Quinone + Succinate <=> Hydroquinone + Fumarate (R02164, EC 1.3.5.1). Catalysed by succinate dehydrogenase flavoprotein subunit: Desal_0721; succinate dehydrogenase iron-sulfur subunit: Desal_0722; succinate dehydrogenase subunit C: Desal_0720, Desal_1468.
9) Fumarate <=> (S)-Malate. (S)-Malate <=> Fumarate + H2O (R01082, EC 4.2.1.2). Catalysed by fumarate hydratase subunit alpha: Desal_0723; fumarate hydratase subunit beta: Desal_0724.
10) (S)-Malate => Oxaloacetate. Reaction R00342 or R00361. No gene is listed for this step.

Further reactions
Pyruvate <=> Acetyl-CoA. 2 Reduced ferredoxin + Acetyl-CoA + CO2 + 2 H+ <=> 2 Oxidized ferredoxin + Pyruvate + CoA (R01196, EC 1.2.7.1, 1.2.7.11). Catalysed by 2-oxoglutarate/2-oxoacid ferredoxin oxidoreductase subunit alpha: Desal_1527, Desal_3825; 2-oxoglutarate/2-oxoacid ferredoxin oxidoreductase subunit beta: Desal_1528, Desal_3824; pyruvate-ferredoxin/flavodoxin oxidoreductase: Desal_0729.
Oxaloacetate => Phosphoenolpyruvate. ATP + Oxaloacetate <=> ADP + Phosphoenolpyruvate + CO2 (R00341, EC 4.1.1.49). Catalysed by phosphoenolpyruvate carboxykinase (ATP): Desal_0782.
Pyruvate => Oxaloacetate. ATP + Pyruvate + HCO3- <=> ADP + Orthophosphate + Oxaloacetate (R00344, EC 6.4.1.1). Catalysed by pyruvate carboxylase subunit B: Desal_0778.

Modules complete in this genome
Citrate cycle, first carbon oxidation, oxaloacetate => 2-oxoglutarate (M00010)
Gluconeogenesis, oxaloacetate => fructose-6P (M00003)
Pyruvate oxidation, pyruvate => acetyl-CoA (M00307)
